# Methane metabolism - Rufibacter radiotolerans
KEGG pathway ruf00680
Organism: Rufibacter radiotolerans (Prokaryotes > Bacteria > Bacteroidota > Rufibacter)
Derived from the reference map by orthology, which does not show that the pathway is active here.
Only part of this genome's gene assignments is listed here.
Class: Metabolism > Energy metabolism

[Coenzyme M biosynthesis (module M00358, partly present)]
Step 1: Phosphoenolpyruvate => (2R)-O-Phospho-3-sulfolactate. (2R)-O-Phospho-3-sulfolactate <=> Sulfite + Phosphoenolpyruvate (R07476, EC 4.4.1.19). Catalysed by phosphosulfolactate synthase: TH63_00780.
Step 2: (2R)-O-Phospho-3-sulfolactate => (2R)-3-Sulfolactate. (2R)-O-Phospho-3-sulfolactate + H2O <=> (2R)-3-Sulfolactate + Orthophosphate (R05789, EC 3.1.3.71). Catalysed by 2-phosphosulfolactate phosphatase: TH63_12735.
Step 3: (2R)-3-Sulfolactate => 3-Sulfopyruvate. (2R)-3-Sulfolactate + NAD+ <=> 3-Sulfopyruvate + NADH + H+ (R07136, EC 1.1.1.337, 1.1.1.37). Catalysed by malate dehydrogenase: TH63_12265; L-2-hydroxycarboxylate dehydrogenase (NAD+): TH63_01270.
Step 4: 3-Sulfopyruvate => Sulfoacetaldehyde. Reaction R05774.
Step 5: Sulfoacetaldehyde => Coenzyme M. Reaction R09153.

[Serine biosynthesis, glycerate-3P => serine (module M00020, partly present)]
Step 1: 3-Phospho-D-glycerate => 3-Phosphonooxypyruvate. 3-Phospho-D-glycerate + NAD+ <=> 3-Phosphonooxypyruvate + NADH + H+ (R01513, EC 1.1.1.95). Catalysed by D-3-phosphoglycerate dehydrogenase / 2-oxoglutarate reductase: TH63_05550, TH63_19140.
Step 2: 3-Phosphonooxypyruvate => O-Phospho-L-serine. O-Phospho-L-serine + 2-Oxoglutarate <=> 3-Phosphonooxypyruvate + L-Glutamate (R04173, EC 2.6.1.52). Catalysed by phosphoserine aminotransferase: TH63_19135.
Step 3: O-Phospho-L-serine => L-Serine. Reaction R00582.

[Formaldehyde assimilation, xylulose monophosphate pathway (module M00344, partly present)]
Step 1: Formaldehyde => Glycerone. Reaction R01440.
Step 2: Glycerone => Glycerone phosphate. Reaction R01011.
Step 3: Glycerone phosphate <=> D-Fructose 1,6-bisphosphate. D-Fructose 1,6-bisphosphate <=> Glycerone phosphate + D-Glyceraldehyde 3-phosphate (R01068, EC 4.1.2.13). Catalysed by fructose-bisphosphate aldolase, class II: TH63_18290; fructose-bisphosphate aldolase, class I: TH63_15450.
Step 4: D-Fructose 1,6-bisphosphate => D-Fructose 6-phosphate. D-Fructose 1,6-bisphosphate + H2O <=> D-Fructose 6-phosphate + Orthophosphate (R00762, EC 3.1.3.11). Catalysed by fructose-1,6-bisphosphatase I: TH63_04645, TH63_12605.

[Further reactions]
Glycine => L-Serine. 5,10-Methylenetetrahydrofolate + Glycine + H2O <=> Tetrahydrofolate + L-Serine (R00945, EC 2.1.2.1). Catalysed by glycine hydroxymethyltransferase: glyA (TH63_17970).
2-Phospho-D-glycerate <=> Phosphoenolpyruvate. 2-Phospho-D-glycerate <=> Phosphoenolpyruvate + H2O (R00658, EC 4.2.1.11). Catalysed by enolase 1/2/3: eno (TH63_01245).
Phosphoenolpyruvate => Oxaloacetate. Orthophosphate + Oxaloacetate <=> H2O + Phosphoenolpyruvate + CO2 (R00345, EC 4.1.1.31). Catalysed by phosphoenolpyruvate carboxylase: TH63_04505.
Oxaloacetate => (S)-Malate. (S)-Malate + NAD+ <=> Oxaloacetate + NADH + H+ (R00342, EC 1.1.1.37). Catalysed by malate dehydrogenase: TH63_12265.
Coenzyme M 7-mercaptoheptanoylthreonine-phosphate heterodisulfide => Coenzyme B + Coenzyme M. Coenzyme M 7-mercaptoheptanoylthreonine-phosphate heterodisulfide + Dihydromethanophenazine <=> Coenzyme B + Coenzyme M + Methanophenazine (R04540, EC 1.8.98.1). Catalysed by heterodisulfide reductase subunit D: TH63_17295.
Acetate <=> Acetyl phosphate. ATP + Acetate <=> ADP + Acetyl phosphate (R00315, EC 2.7.2.1). Catalysed by acetate kinase: TH63_10800.
Acetyl phosphate <=> Acetyl-CoA. Acetyl-CoA + Orthophosphate <=> CoA + Acetyl phosphate (R00230, EC 2.3.1.8). Catalysed by phosphate acetyltransferase: TH63_10805.
Acetate <=> Acetyl-CoA. ATP + Acetate + CoA <=> AMP + Diphosphate + Acetyl-CoA (R00235, EC 6.2.1.1). Catalysed by acetyl-CoA synthetase: TH63_09310, TH63_12775.
D-Fructose 6-phosphate => D-Fructose 1,6-bisphosphate. ATP + D-Fructose 6-phosphate <=> ADP + D-Fructose 1,6-bisphosphate (R00756, EC 2.7.1.11). Catalysed by 6-phosphofructokinase 1: TH63_09850; 6-phosphofructokinase 2: TH63_18700.
L-Serine => 5,10-Methylenetetrahydromethanopterin. L-Serine + 5,6,7,8-Tetrahydromethanopterin <=> 5,10-Methylenetetrahydromethanopterin + Glycine + H2O (R09099, EC 2.1.2.1). Catalysed by glycine hydroxymethyltransferase: glyA.
2-Phospho-D-glycerate <=> 3-Phospho-D-glycerate (R01518, EC 5.4.2.11, 5.4.2.12). Catalysed by 2,3-bisphosphoglycerate-independent phosphoglycerate mutase: TH63_18120; 2,3-bisphosphoglycerate-dependent phosphoglycerate mutase: TH63_05610.
Pyruvate => Phosphoenolpyruvate. ATP + Pyruvate + H2O <=> AMP + Phosphoenolpyruvate + Orthophosphate (R00199, EC 2.7.9.2). Catalysed by pyruvate, water dikinase: TH63_05045.
